# Phenylalanine, tyrosine and tryptophan biosynthesis - Thermomonas sp. HDW16
KEGG pathway theh00400
Organism: Thermomonas sp. HDW16 (Prokaryotes > Bacteria > other Gammaproteobacteria > Thermomonas)
Projected from a reference pathway through KEGG orthologs, so not all of it need apply to this organism.
Class: Metabolism > Amino acid metabolism

[Shikimate pathway, phosphoenolpyruvate + erythrose-4P => chorismate (module M00022, complete in this genome)]
1) Phosphoenolpyruvate + D-Erythrose 4-phosphate => 2-Dehydro-3-deoxy-D-arabino-heptonate 7-phosphate. Phosphoenolpyruvate + D-Erythrose 4-phosphate + H2O <=> 2-Dehydro-3-deoxy-D-arabino-heptonate 7-phosphate + Orthophosphate (R01826, EC 2.5.1.54). Catalysed by 3-deoxy-7-phosphoheptulonate synthase: G7079_11165.
2) 2-Dehydro-3-deoxy-D-arabino-heptonate 7-phosphate => 3-Dehydroquinate. 2-Dehydro-3-deoxy-D-arabino-heptonate 7-phosphate <=> 3-Dehydroquinate + Orthophosphate (R03083, EC 4.2.3.4). Catalysed by 3-dehydroquinate synthase: G7079_04260.
3) 3-Dehydroquinate <=> 3-Dehydroshikimate. 3-Dehydroquinate <=> 3-Dehydroshikimate + H2O (R03084, EC 4.2.1.10). Catalysed by 3-dehydroquinate dehydratase II: aroQ (G7079_03205).
4) 3-Dehydroshikimate <=> Shikimate. Shikimate + NADP+ <=> 3-Dehydroshikimate + NADPH + H+ (R02413, EC 1.1.1.25). Catalysed by shikimate dehydrogenase: aroE (G7079_01735).
5) Shikimate => Shikimate 3-phosphate. ATP + Shikimate <=> ADP + Shikimate 3-phosphate (R02412, EC 2.7.1.71). Catalysed by shikimate kinase: G7079_04265.
6) Shikimate 3-phosphate <=> 5-O-(1-Carboxyvinyl)-3-phosphoshikimate. Phosphoenolpyruvate + Shikimate 3-phosphate <=> Orthophosphate + 5-O-(1-Carboxyvinyl)-3-phosphoshikimate (R03460, EC 2.5.1.19). Catalysed by 3-phosphoshikimate 1-carboxyvinyltransferase: aroA (G7079_07280).
7) 5-O-(1-Carboxyvinyl)-3-phosphoshikimate => Chorismate. 5-O-(1-Carboxyvinyl)-3-phosphoshikimate <=> Chorismate + Orthophosphate (R01714, EC 4.2.3.5). Catalysed by chorismate synthase: aroC (G7079_06630).

[Tryptophan biosynthesis, chorismate => tryptophan (module M00023, complete in this genome)]
1) Chorismate => Anthranilate. Chorismate + Ammonia <=> Anthranilate + Pyruvate + H2O (R00985, EC 4.1.3.27). Catalysed by anthranilate synthase component I: G7079_12810; anthranilate synthase component II: G7079_12800. Alternatively: Chorismate + L-Glutamine <=> Anthranilate + Pyruvate + L-Glutamate (R00986, EC 4.1.3.27). Catalysed by anthranilate synthase component I: G7079_12810; anthranilate synthase component II: G7079_12800.
2) Anthranilate <=> N-(5-Phospho-D-ribosyl)anthranilate. N-(5-Phospho-D-ribosyl)anthranilate + Diphosphate <=> Anthranilate + 5-Phospho-alpha-D-ribose 1-diphosphate (R01073, EC 2.4.2.18). Catalysed by anthranilate phosphoribosyltransferase: trpD (G7079_12795).
3) N-(5-Phospho-D-ribosyl)anthranilate <=> 1-(2-Carboxyphenylamino)-1-deoxy-D-ribulose 5-phosphate (R03509, EC 5.3.1.24). Catalysed by phosphoribosylanthranilate isomerase: G7079_06650.
4) 1-(2-Carboxyphenylamino)-1-deoxy-D-ribulose 5-phosphate <=> Indoleglycerol phosphate. 1-(2-Carboxyphenylamino)-1-deoxy-D-ribulose 5-phosphate <=> Indoleglycerol phosphate + CO2 + H2O (R03508, EC 4.1.1.48). Catalysed by indole-3-glycerol phosphate synthase: trpC (G7079_12765).
5) Indoleglycerol phosphate <=> L-Tryptophan. L-Serine + Indoleglycerol phosphate <=> L-Tryptophan + D-Glyceraldehyde 3-phosphate + H2O (R02722, EC 4.2.1.20). Catalysed by tryptophan synthase alpha chain: G7079_06665; tryptophan synthase beta chain: trpB (G7079_06655).

[Further reactions]
* Chorismate <=> Prephenate (R01715, EC 5.4.99.5). Catalysed by chorismate mutase / prephenate dehydratase: pheA (G7079_07270).
* Prephenate => Phenylpyruvate. Prephenate <=> Phenylpyruvate + H2O + CO2 (R01373, EC 4.2.1.51). Catalysed by chorismate mutase / prephenate dehydratase: pheA.
* Phenylpyruvate <=> L-Phenylalanine. L-Phenylalanine + 2-Oxoglutarate <=> Phenylpyruvate + L-Glutamate (R00694, EC 2.6.1.1, 2.6.1.9). Catalysed by aspartate aminotransferase: G7079_11115; histidinol-phosphate aminotransferase: G7079_09445, G7079_07275.
* 3-(4-Hydroxyphenyl)pyruvate <=> L-Tyrosine. L-Tyrosine + 2-Oxoglutarate <=> 3-(4-Hydroxyphenyl)pyruvate + L-Glutamate (R00734, EC 2.6.1.1, 2.6.1.9). Catalysed by aspartate aminotransferase: G7079_11115; histidinol-phosphate aminotransferase: G7079_09445, G7079_07275.
* L-Arogenate => L-Phenylalanine. L-Arogenate <=> L-Phenylalanine + H2O + CO2 (R00691, EC 4.2.1.51). Catalysed by chorismate mutase / prephenate dehydratase: pheA.
* Shikimate <=> 3-Dehydroshikimate. Shikimate + PQQ <=> 3-Dehydroshikimate + PQQH2 (R02415, EC 1.1.5.8). Catalysed by quinate dehydrogenase (quinone): G7079_11990.
* Chorismate => 3-Hydroxybenzoate. Chorismate <=> 3-Hydroxybenzoate + Pyruvate (R10597, EC 4.1.3.45). Catalysed by chorismate lyase / 3-hydroxybenzoate synthase: G7079_01750.
* Indoleglycerol phosphate <=> Indole. Indoleglycerol phosphate <=> Indole + D-Glyceraldehyde 3-phosphate (R02340, EC 4.2.1.20). Catalysed by tryptophan synthase alpha chain: G7079_06665; tryptophan synthase beta chain: trpB.
* Indole => L-Tryptophan. L-Serine + Indole <=> L-Tryptophan + H2O (R00674, EC 4.2.1.20). Catalysed by tryptophan synthase alpha chain: G7079_06665; tryptophan synthase beta chain: trpB.
* L-Phenylalanine => L-Tyrosine. Tetrahydrobiopterin + L-Phenylalanine + Oxygen <=> Dihydrobiopterin + L-Tyrosine + H2O (R01795, EC 1.14.16.1). Catalysed by phenylalanine-4-hydroxylase: G7079_01100.
* Quinate <=> 3-Dehydroquinate. Quinate + PQQ <=> PQQH2 + 3-Dehydroquinate (R01873, EC 1.1.5.8). Catalysed by quinate dehydrogenase (quinone): G7079_11990.

[Modules complete in this genome]
* Shikimate pathway, phosphoenolpyruvate + erythrose-4P => chorismate (M00022)
* Tryptophan biosynthesis, chorismate => tryptophan (M00023)
